One subsystem of EMBL GEMs Eubacterium xylanophilum ATCC 35991, a genome-scale metabolic model of Eubacterium xylanophilum ATCC 35991: 3 reactions.
The model file names no subsystems; reactions are grouped by the subsystem or pathway that their identifiers have in BiGG, VMH, KEGG or MetaCyc, so a group may be only a fragment of its pathway.

- ATP + 9 CoA + 7 FAD + 8 H2O + 8 NAD+ + Octadecenoate (n-C18:1) -> 9 Acetyl-CoA + AMP + 7 FADH2 + 8 H+ + 8 NADH + Diphosphate in the cytosol. FAO10, no gene assigned.
- Decanoate (n-C10:0) + 3 H+ + Malonyl-CoA + 2 NADPH -> CO2 + CoA + Dodecanoate (n-C12:0) + H2O + 2 NADP+ in the cytosol. Fatty acid synthase  n C120 (EC 2.3.1.85), no gene assigned.
- 3 H+ + Malonyl-CoA + 2 NADPH + Octadecanoate (n-C18:0) -> CO2 + CoA + H2O + 2 NADP+ + Arachidic acid in the cytosol. FAS200, no gene assigned.

Subsystem: Fatty Acid Metabolism